Salmonella sp. 2018103

Carbohydrate-active enzymes of this genome, by CAZy family (locus or protein name [GenBank protein]).
Taxonomy ID: 2991700
Lineage: cellular organisms; Bacteria; Pseudomonadati; Pseudomonadota; Gammaproteobacteria; Enterobacterales; Enterobacteriaceae; Salmonella; unclassified Salmonella
Glycoside Hydrolases (GH) in 48 proteins; GlycosylTransferases (GT) in 46 proteins; Carbohydrate Esterases (CE) in 3 proteins; Carbohydrate-Binding Modules (CBM) in 12 proteins

GH1
  OLG56_00345 [UZR11232.1]
  OLG56_03950 (BglA) [UZR11904.1]
GH2
  OLG56_03535 (UidA) [UZR11824.1]
GH3
  OLG56_07945 (BglX) [UZR12637.1]
  OLG56_13050 (NagZ) [UZR09526.1]
GH4
  OLG56_19995 (MelA) [UZR10792.1]
  OLG56_09735 [UZR12954.1]
GH8
  OLG56_01130 (BcsZ) [UZR11375.1]
GH13
  OLG56_08980 (AmyA) [UZR12820.1]
  OLG56_19255 (TreC) [UZR10663.1]
  OLG56_00880 [UZR11332.1]
  OLG56_10985 (TreY) [UZR13191.1]
GH18
  OLG56_09575 (fragment) [UZR12922.1]
GH18+CBM5
  OLG56_18440 [UZR10513.1]
GH19+CBM73
  OLG56_17365 [UZR10311.1]
GH23
  OLG56_05995 (MltF) [UZR12273.1]
  OLG56_04810 (IagB) [UZR12063.1]
  OLG56_12300 (EmtA) [UZR09394.1]
  OLG56_18620 (SltY) [UZR10548.1]
  OLG56_03650 (MltC) [UZR11845.1]
GH23+CBM50+CBM50
  OLG56_17225 (MltD) [UZR10289.1]
GH24
  OLG56_05505 [UZR12192.1]
  OLG56_01190 (fragment) [UZR11386.1]
GH31
  OLG56_00470 (YicI) [UZR11253.1]
  OLG56_18330 [UZR10492.1]
  OLG56_21245 [UZR11015.1]
GH33
  OLG56_09360 [UZR12887.1]
GH37
  OLG56_01200 [UZR11388.1]
  OLG56_12285 [UZR13311.1]
GH43
  OLG56_17790 [UZR10391.1]
GH73
  OLG56_13215 (FlgJ) [UZR09558.1]
  OLG56_00885 [UZR11333.1]
GH77
  OLG56_01580 (MalQ) [UZR11460.1]
GH102
  OLG56_04255 (MltA) [UZR11960.1]
GH103
  OLG56_05035 (MltB) [UZR12108.1]
GH105
  OLG56_09235 [UZR12866.1]
GH108
  OLG56_09290 [UZR12876.1]
  OLG56_18450 [UZR10515.1]
GH127
  OLG56_00805 [UZR11317.1]
GH186
  OLG56_13375 (MdoG) [UZR09589.1]
  OLG56_11320 [UZR09219.1]
GHnc
  OLG56_00200 [UZR11204.1]
  OLG56_13100 (YceG) [UZR09536.1]
GT1
  OLG56_05335 (IroB) [UZR12161.1]
GT2
  OLG56_08340 [UZR12714.1]
  OLG56_15025 [UZR09890.1]
  OLG56_15790 [UZR10027.1]
  OLG56_07380 (ArnC) [UZR12529.1]
  OLG56_01120 (BcsA) [UZR11373.1]
  OLG56_08205 (WcaA) [UZR12687.1]
  OLG56_15005 [UZR09886.1]
  OLG56_00675 [UZR11292.1]
  OLG56_13370 (MdoH) [UZR09588.1]
  OLG56_08225 (WcaE) [UZR12691.1]
GT4
  OLG56_00600 [UZR11278.1]
  OLG56_08300 [UZR12706.1]
  OLG56_08280 (WcaL) [UZR12702.1]
  OLG56_15020 [UZR09889.1]
  OLG56_08215 (WcaC) [UZR12689.1]
  OLG56_00615 (WaaB) [UZR13393.1]
  OLG56_08250 (WcaI) [UZR12696.1]
  OLG56_00640 [UZR11285.1]
GT5
  OLG56_01540 (GlgA) [UZR11452.1]
GT8
  OLG56_00625 (RfaJ) [UZR11282.1]
  OLG56_00620 (WaaO) [UZR11281.1]
GT9
  OLG56_00655 (RfaF) [UZR11288.1]
  OLG56_00595 (RfaQ) [UZR11277.1]
  OLG56_00650 (RfaC) [UZR11287.1]
GT11
  OLG56_08345 [UZR12715.1]
GT19
  OLG56_17385 (LpxB) [UZR10315.1]
GT20
  OLG56_09150 (OtsA) [UZR12850.1]
GT26
  OLG56_21670 (RffM) [UZR11085.1]
GT28
  OLG56_17900 (MurG) [UZR10411.1]
GT30
  OLG56_00590 (WaaA) [UZR11276.1]
GT35
  OLG56_01545 (GlgP) [UZR11453.1]
  OLG56_01575 (MalP) [UZR11459.1]
GT51
  OLG56_06175 (PbpC) [UZR12309.1]
  OLG56_17550 (MrcB) [UZR10347.1]
  OLG56_01680 (MrcA) [UZR11480.1]
  OLG56_02525 (MtgA) [UZR11638.1]
GT52
  OLG56_00610 [UZR11280.1]
GT56
  OLG56_21680 [UZR11087.1]
GT73
  OLG56_00635 (WaaZ) [UZR11284.1]
GT83
  OLG56_07365 (ArnT) [UZR12526.1]
GT119
  OLG56_17905 (FtsW) [UZR10412.1]
  OLG56_15420 (MrdB) [UZR09958.1]
GT120
  OLG56_21675 (WzyE) [UZR11086.1]
GT121
  OLG56_00645 (RfaL) [UZR11286.1]
GTnc
  OLG56_15000 [UZR09885.1]
CE8
  OLG56_14725 [UZR09840.1]
CE9
  OLG56_15240 (NagA) [UZR09930.1]
CE11
  OLG56_17870 (LpxC) [UZR10405.1]
CBM34+GH13
  OLG56_16450 (MalZ) [UZR10155.1]
CBM48+GH13
  OLG56_01530 (GlgX) [UZR11450.1]
  OLG56_10990 (TreZ) [UZR13192.1]
  OLG56_10980 (GlgX) [UZR13190.1]
  OLG56_01525 (GlgB) [UZR11449.1]
CBM50
  OLG56_05230 (LysM) [UZR12140.1]
  OLG56_04580 (NlpD) [UZR13245.1]
  OLG56_04015 (ActS) [UZR11917.1]
  OLG56_12815 (MepM) [UZR09481.1]